A KEGG organism pathway
Organism: Cupriavidus pauculus (Prokaryotes > Bacteria > Betaproteobacteria > Cupriavidus)
The steps and any description are KEGG's general ones. This genome's genes are matched to them by orthology.

Genes
EHF44_19525: Ku protein [K10979]
EHF44_13480: Ku protein [K10979]
ligD (EHF44_19510): DNA ligase D [K01971; EC 6.5.1.1]
EHF44_16650: hypothetical protein [K01971; EC 6.5.1.1]
EHF44_10655: hypothetical protein [K01971; EC 6.5.1.1]

This pathway is Non-homologous end-joining - Cupriavidus pauculus.
KEGG pathway cpau03450
Class: Genetic Information Processing > Replication and repair

Nonhomologous end joining (NHEJ) eliminates DNA double-strand breaks (DSBs) by direct ligation. NHEJ involves binding of the KU heterodimer to double-stranded DNA ends, recruitment of DNA-PKcs (MRX complex in yeast), processing of ends, and recruitment of the DNA ligase IV (LIG4)-XRCC4 complex, which brings about ligation. A recent study shows that bacteria accomplish NHEJ using just two proteins (Ku and DNA ligase), whereas eukaryotes require many factors. NHEJ repairs DSBs at all stages of the cell cycle, bringing about the ligation of two DNA DSBs without the need for sequence homology, and so is error-prone.
